A KEGG organism pathway
Organism: Citrus x clementina (clementine) (Eukaryotes > Plants > Eudicots > Rue family)
Genes are placed on KEGG's reference pathway by orthology. The organism may not use every step.

## Reactions
- Dimethylallyl diphosphate + tRNA => tRNA containing 6-isopentenyladenosine. Dimethylallyl diphosphate + tRNA adenine <=> Diphosphate + tRNA containing 6-isopentenyladenosine (R01122, EC 2.5.1.75). Catalysed by tRNA dimethylallyltransferase: CICLE_v10008222mg, CICLE_v10028244mg.
- UDP-glucose + cis-Zeatin => O-beta-D-Glucopyranosyl-cis-zeatin + UDP. UDP-glucose + cis-Zeatin <=> UDP + O-beta-D-Glucopyranosyl-cis-zeatin (R07260, EC 2.4.1.215). Catalysed by cis-zeatin O-glucosyltransferase: CICLE_v10004886mg, CICLE_v10005382mg.
- Dimethylallyl diphosphate + AMP => N6-(delta2-Isopentenyl)-adenosine 5'-monophosphate. Dimethylallyl diphosphate + AMP <=> Diphosphate + N6-(delta2-Isopentenyl)-adenosine 5'-monophosphate (R04038, EC 2.5.1.27). Catalysed by adenylate dimethylallyltransferase (cytokinin synthase): CICLE_v10029953mg, CICLE_v10025914mg, CICLE_v10015747mg, CICLE_v10021361mg, CICLE_v10005414mg.
- N6-(delta2-Isopentenyl)-adenosine 5'-monophosphate => trans-Zeatin riboside monophosphate. N6-(delta2-Isopentenyl)-adenosine 5'-monophosphate + [Reduced NADPH---hemoprotein reductase] + Oxygen <=> trans-Zeatin riboside monophosphate + [Oxidized NADPH---hemoprotein reductase] + H2O (R08055). Catalysed by cytokinin trans-hydroxylase: CICLE_v10011497mg.
- Dihydrozeatin + UDP-glucose => UDP + Dihydrozeatin-O-glucoside. Dihydrozeatin + UDP-glucose <=> Dihydrozeatin-O-glucoside + UDP (R08076, EC 2.4.1.-). Catalysed by UDP-glucosyltransferase 73C: CICLE_v10028312mg, CICLE_v10028297mg, CICLE_v10011889mg, CICLE_v10013664mg, CICLE_v10013869mg, CICLE_v10027236mg, CICLE_v10027181mg, CICLE_v10028315mg, CICLE_v10028274mg, CICLE_v10030204mg, CICLE_v10028465mg, CICLE_v10028248mg, CICLE_v10011555mg.
- N6-(Delta2-Isopentenyl)-adenine => 3-Methyl-2-butenal + Adenine. N6-(Delta2-Isopentenyl)-adenine + H2O + Acceptor <=> Adenine + 3-Methyl-2-butenal + Reduced acceptor (R05708, EC 1.5.99.12). Catalysed by cytokinin dehydrogenase: CICLE_v10000709mg, CICLE_v10007999mg, CICLE_v10007992mg, CICLE_v10010210mg, CICLE_v10010713mg, CICLE_v10010516mg, CICLE_v10006491mg, CICLE_v10031210mg.
- Dimethylallyl diphosphate + ATP => Isopentenyladenosine-5'-triphosphate. Dimethylallyl diphosphate + ATP <=> Isopentenyladenosine-5'-triphosphate + Diphosphate (R08051, EC 2.5.1.112). Catalysed by adenylate dimethylallyltransferase (cytokinin synthase): CICLE_v10029953mg, CICLE_v10025914mg, CICLE_v10015747mg, CICLE_v10021361mg, CICLE_v10005414mg.
- Isopentenyladenosine-5'-triphosphate => trans-Zeatin riboside triphosphate. Isopentenyladenosine-5'-triphosphate + [Reduced NADPH---hemoprotein reductase] + Oxygen <=> trans-Zeatin riboside triphosphate + [Oxidized NADPH---hemoprotein reductase] + H2O (R08053). Catalysed by cytokinin trans-hydroxylase: CICLE_v10011497mg.
- Isopentenyladenosine-5'-diphosphate => trans-Zeatin riboside diphosphate. Isopentenyladenosine-5'-diphosphate + [Reduced NADPH---hemoprotein reductase] + Oxygen <=> trans-Zeatin riboside diphosphate + [Oxidized NADPH---hemoprotein reductase] + H2O (R08054). Catalysed by cytokinin trans-hydroxylase: CICLE_v10011497mg.
- Dimethylallyl diphosphate + ADP => Isopentenyladenosine-5'-diphosphate. Dimethylallyl diphosphate + ADP <=> Isopentenyladenosine-5'-diphosphate + Diphosphate (R08052, EC 2.5.1.112). Catalysed by adenylate dimethylallyltransferase (cytokinin synthase): CICLE_v10029953mg, CICLE_v10025914mg, CICLE_v10015747mg, CICLE_v10021361mg, CICLE_v10005414mg.

The pathway described above: Zeatin biosynthesis - Citrus x clementina (clementine)
KEGG pathway cic00908
Class: Metabolism > Metabolism of terpenoids and polyketides

Zeatin is a member of the cytokinin family, a class of phytohormones involved in various processes of growth and development in plants. Most abundant cytokinins are adenine-type, where the N6 position of adenine is substituted with an isoprenoid, such as in zeatin, or an aromatic side chain, such as in kinetin. Zeatin can be synthesized in two different pathways: the tRNA pathway and the AMP pathway. In the tRNA pathway zeatin is a recycled product of isopentenylated tRNAs. In the AMP pathway zeatin is synthesized from an isopentenyl donor, dimethylallyl diphosphate (DMAPP), and AMP, ADP, or ATP by isopentenyltransferases. After synthesis cytokinins can be glucosylated.
